Transport, Outer Membrane Porin in Tatlockia micdadei ATCC 33218
Subsystem of EMBL GEMs Tatlockia micdadei ATCC 33218, a genome-scale metabolic model of Tatlockia micdadei ATCC 33218. It holds 70 reactions and 2 genes.
The model file names no subsystems; reactions are grouped by the subsystem or pathway that their identifiers have in BiGG, VMH, KEGG or MetaCyc, so a group may be only a fragment of its pathway.

reaction | equation | compartment | EC | gene rule | PMID
ACtex: Acetate transport via diffusion (extracellular to periplasm) | Acetate [extracellular space] ⇌ Acetate [periplasm] | several | - | WP_074454245.1 | -
ADEtex: Adenine transport via diffusion (extracellular to periplasm) | Adenine [extracellular space] ⇌ Adenine [periplasm] | several | - | - | -
ANHGMtex: GlcNAc-anhMurNAc transport via diffusion (extracellular to periplasm) | N-Acetyl-D-glucosamine(anhydrous)N-Acetylmuramic acid [extracellular space] ⇌ N-Acetyl-D-glucosamine(anhydrous)N-Acetylmuramic acid [periplasm] | several | - | - | -
ARBtex: L-arabinose transport via diffusion (extracellular to periplasm) | L-Arabinose [extracellular space] ⇌ L-Arabinose [periplasm] | several | - | - | -
ASNtex: L-asparagine transport via diffusion (extracellular to periplasm) | L-Asparagine [extracellular space] ⇌ L-Asparagine [periplasm] | several | - | - | -
ASO3tex: Arsenite transport via diffusion (extracellular to periplasm) | Arsenite [extracellular space] ⇌ Arsenite [periplasm] | several | - | - | -
BUTtex: Butyrate transport via diffusion (extracellular to periplasm) | Butyrate (n-C4:0) [extracellular space] ⇌ Butyrate (n-C4:0) [periplasm] | several | - | WP_074454245.1 | -
CA2tex: Calcium (Ca+2) transport via diffusion (extracellular to periplasm) | Calcium [extracellular space] ⇌ Calcium [periplasm] | several | 3.6.3.8 | WP_074454245.1 | -
CD2tex: Cadmium (Cd+2) transport via diffusion (extracellular to periplasm) | Cadmium [extracellular space] ⇌ Cadmium [periplasm] | several | - | WP_074454245.1 | -
CLtex: Chloride (Cl-1) transport via diffusion (extracellular to periplasm) | Chloride [extracellular space] ⇌ Chloride [periplasm] | several | - | WP_074454245.1 | -
CO2tex: CO2 transport via diffusion (extracellular to periplasm) | CO2 [extracellular space] ⇌ CO2 [periplasm] | several | - | WP_074454245.1 | -
COBALT2tex: Cobalt (Co+2) transport via diffusion (extracellular to periplasm) | Co2+ [extracellular space] ⇌ Co2+ [periplasm] | several | - | WP_074454245.1 | -
CRNtex: L-carnitine transport via diffusion (extracellular to periplasm) | L-Carnitine [extracellular space] ⇌ L-Carnitine [periplasm] | several | - | - | -
CU2tex: Copper (Cu+2) transport via diffusion (extracellular to periplasm) | Cu2+ [extracellular space] ⇌ Cu2+ [periplasm] | several | - | WP_074454245.1 | -
DCAtex: Decanoate transport via diffusion (extracellular to periplasm) | Decanoate (n-C10:0) [extracellular space] ⇌ Decanoate (n-C10:0) [periplasm] | several | - | - | -
ETOHtex: Ethanol transport via diffusion (extracellular to periplasm) | Ethanol [extracellular space] ⇌ Ethanol [periplasm] | several | - | WP_074454245.1 | -
FALDtex: Formaldehyde transport via diffusion (extracellular to periplasm) | Formaldehyde [extracellular space] ⇌ Formaldehyde [periplasm] | several | - | - | -
FE2tex: Iron (II) transport via diffusion (extracellular to periplasm) | Fe2+ [extracellular space] ⇌ Fe2+ [periplasm] | several | - | WP_074454245.1 | -
FE3tex: Iron (III) transport via diffusion (extracellular to periplasm) | Fe3+ [extracellular space] ⇌ Fe3+ [periplasm] | several | - | WP_074454245.1 | -
FORtex: Formate transport via diffusion (extracellular to periplasm) | Formate [extracellular space] ⇌ Formate [periplasm] | several | - | WP_074454245.1 | -
FRUURtex: D-fructuronate transport via diffusion (extracellular) | D-Fructuronate [extracellular space] ⇌ D-Fructuronate [periplasm] | several | - | - | -
FUMtex: Fumarate transport via diffusion (extracellular to periplasm) | Fumarate [extracellular space] ⇌ Fumarate [periplasm] | several | - | - | -
G3PCtex: Glycero-3-phosphocholine transport via diffusion (extracellular to periplasm) | Sn-Glycero-3-phosphocholine [extracellular space] ⇌ Sn-Glycero-3-phosphocholine [periplasm] | several | - | - | -
G3PEtex: Glycero-3-phosphoethanolamine transport via diffusion (extracellular to periplasm) | Sn-Glycero-3-phosphoethanolamine [extracellular space] ⇌ Sn-Glycero-3-phosphoethanolamine [periplasm] | several | - | - | -
G3PItex: Glycero-3-phospho-1-inositol transport via diffusion (extracellular to periplasm) | Sn-Glycero-3-phospho-1-inositol [extracellular space] ⇌ Sn-Glycero-3-phospho-1-inositol [periplasm] | several | - | - | -
G3PStex: Glycerophosphserine transport via diffusion (extracellular to periplasm) | Glycerophosphoserine [extracellular space] ⇌ Glycerophosphoserine [periplasm] | several | - | - | -
GALURtex: D-galacturonate transport via diffusion (extracellular to periplasm) | D-Galacturonate [extracellular space] ⇌ D-Galacturonate [periplasm] | several | - | WP_074454245.1 | -
GLCRtex: D-glucarate transport via diffusion (extracellular to periplasm) | D-Glucarate [extracellular space] ⇌ D-Glucarate [periplasm] | several | - | - | -
GLCURtex: D-glucuronat transport via diffusion (extracellular to periplasm) | D-Glucuronate [extracellular space] ⇌ D-Glucuronate [periplasm] | several | - | WP_074454245.1 | -
GLNtex: L-glutamine transport via diffusion (extracellular to periplasm) | L-Glutamine [extracellular space] ⇌ L-Glutamine [periplasm] | several | - | - | -
GLYC2Ptex: Glycerol-2-phosphate transport via diffusion (extracellular to periplasm) | Glycerol 2-phosphate [extracellular space] ⇌ Glycerol 2-phosphate [periplasm] | several | - | - | -
GLYCAtex: D-glycerate transport via diffusion (extracellular to periplasm) | (R)-Glycerate [extracellular space] ⇌ (R)-Glycerate [periplasm] | several | - | - | -
GLYCtex: Glycerol transport via diffusion (extracellular to periplasm) | Glycerol [extracellular space] ⇌ Glycerol [periplasm] | several | - | WP_074454245.1 | -
GTHRDtex: Glutathione transport via diffusion (extracellular to periplasm) | Reduced glutathione [extracellular space] ⇌ Reduced glutathione [periplasm] | several | - | - | -
H2Otex: H2O transport via diffusion (extracellular to periplasm) | H2O [extracellular space] ⇌ H2O [periplasm] | several | - | WP_045098290.1 or WP_074454245.1 (can also be spontaneous) | -
H2Stex: H2s transport via diffusion (extracellular to periplasm) | Hydrogen sulfide [extracellular space] ⇌ Hydrogen sulfide [periplasm] | several | - | - | -
H2tex: Hydrogen transport via diffusion (extracellular to periplasm) | H2 [extracellular space] ⇌ H2 [periplasm] | several | - | WP_074454245.1 | -
Htex: Proton transport via diffusion (extracellular to periplasm) | H+ [extracellular space] ⇌ H+ [periplasm] | several | - | WP_074454245.1 | -
HXAtex: Hexanoate transport via diffusion (extracellular to periplasm) | Hexanoate (n-C6:0) [extracellular space] ⇌ Hexanoate (n-C6:0) [periplasm] | several | - | - | -
HYXNtex: Hypoxanthine transport via diffusion (extracellular to periplasm) | Hypoxanthine [extracellular space] ⇌ Hypoxanthine [periplasm] | several | - | WP_074454245.1 | -
ILEtex: L-isoleucine transport via diffusion (extracellular to periplasm) | L-Isoleucine [extracellular space] ⇌ L-Isoleucine [periplasm] | several | - | WP_074454245.1 | -
Ktex: Potassium transport via diffusion (extracellular to periplasm) | Potassium [extracellular space] ⇌ Potassium [periplasm] | several | - | WP_074454245.1 | -
LEUtex: L-leucine transport via diffusion (extracellular to periplasm) | L-Leucine [extracellular space] ⇌ L-Leucine [periplasm] | several | - | WP_074454245.1 | -
LYStex: L-lysine transport via diffusion (extracellular to periplasm) | L-Lysine [extracellular space] ⇌ L-Lysine [periplasm] | several | - | WP_074454245.1 | -
MALtex: Malate transport via diffusion (extracellular to periplasm) | L-Malate [extracellular space] ⇌ L-Malate [periplasm] | several | - | - | -
MEOHtex: Methanol transport via diffusion (extracellular to periplasm) | Methanol [extracellular space] ⇌ Methanol [periplasm] | several | - | WP_074454245.1 | -
MG2tex: Magnesium (Mg+2) transport via diffusion (extracellular to periplasm) | Magnesium [extracellular space] ⇌ Magnesium [periplasm] | several | - | WP_074454245.1 | -
MNtex: Manganese (Mn+2) transport via diffusion (extracellular to periplasm) | Mn2+ [extracellular space] ⇌ Mn2+ [periplasm] | several | - | WP_074454245.1 | -
N2Otex: Nitrious oxide transport via diffusion (extracellular to periplasm) | Nitrous oxide [extracellular space] ⇌ Nitrous oxide [periplasm] | several | - | - | -
NAtex: Sodium transport via diffusion (extracellular to periplasm) | Sodium [extracellular space] ⇌ Sodium [periplasm] | several | - | WP_074454245.1 | -
NH4tex: Ammonia transport via diffusion (extracellular to periplasm) | Ammonium [extracellular space] ⇌ Ammonium [periplasm] | several | - | WP_074454245.1 (can also be spontaneous) | -
NI2tex: Nickel transport via diffusion (extracellular to periplasm) | Nickel [extracellular space] ⇌ Nickel [periplasm] | several | - | WP_074454245.1 | -
NO2tex: Nitrite transport via diffusion (extracellular to periplasm) | Nitrite [extracellular space] ⇌ Nitrite [periplasm] | several | - | WP_074454245.1 | -
NO3tex: Nitrate transport via diffusion (extracellular to periplasm) | Nitrate [extracellular space] ⇌ Nitrate [periplasm] | several | - | WP_074454245.1 | -
OAAtex: Oxaloacetate transport via diffusion extracellular to periplasm | Oxaloacetate [extracellular space] ⇌ Oxaloacetate [periplasm] | several | 5.3.2.2 | - | -
OCTAtex: Octanoate transport via diffusion (extracellular to periplasm) | Octanoate (n-C8:0) [extracellular space] ⇌ Octanoate (n-C8:0) [periplasm] | several | - | - | -
OROTtex: Orotate transport via diffusion (extracellular to periplasm) | Orotate [extracellular space] ⇌ Orotate [periplasm] | several | - | - | -
PItex: Phosphate transport via diffusion (extracellular to periplasm) | Phosphate [extracellular space] ⇌ Phosphate [periplasm] | several | - | WP_074454245.1 | -
PPAtex: Propionate transport via diffusion | Propionate (n-C3:0) [extracellular space] ⇌ Propionate (n-C3:0) [periplasm] | several | - | WP_074454245.1 | -
PROGLYtex: L-Prolinylglycine transport via diffusion (extracellular to periplasm) | L-Prolinylglycine [extracellular space] ⇌ L-Prolinylglycine [periplasm] | several | - | - | -
PYRtex: Pyruvate transport via diffusion (extracellular to periplasm) | Pyruvate [extracellular space] ⇌ Pyruvate [periplasm] | several | - | WP_074454245.1 | -
SKMtex: Shikimate transport via diffusion (extracellular to periplasm) | Shikimate [extracellular space] ⇌ Shikimate [periplasm] | several | - | - | -
SO3tex: Sulfite transport via diffusion (extracellular to periplasm) | Sulfite [extracellular space] ⇌ Sulfite [periplasm] | several | - | WP_074454245.1 | -
SO4tex: Sulfate transport via diffusion (extracellular to periplasm) | Sulfate [extracellular space] ⇌ Sulfate [periplasm] | several | - | WP_074454245.1 | -
SPMDtex: Spermidine transport via diffusion (extracellular to periplasm) | Spermidine [extracellular space] ⇌ Spermidine [periplasm] | several | - | - | -
SUCCtex: Succinate transport via diffusion (extracellular to periplasm) | Succinate [extracellular space] ⇌ Succinate [periplasm] | several | - | - | -
TSULtex: Thiosulfate transport via diffusion (extracellular to periplasm) | Thiosulfate [extracellular space] ⇌ Thiosulfate [periplasm] | several | - | WP_074454245.1 | -
TYRtex: L-tyrosine transport via diffusion (extracellular to periplasm) | L-Tyrosine [extracellular space] ⇌ L-Tyrosine [periplasm] | several | - | - | -
VALtex: L-valine transport via diffusion (extracellular to periplasm) | L-Valine [extracellular space] ⇌ L-Valine [periplasm] | several | - | WP_074454245.1 | -
Zn2tex: Zinc (Zn+2) transport via diffusion (extracellular to periplasm) | Zinc [extracellular space] ⇌ Zinc [periplasm] | several | - | WP_074454245.1 | -